Transport in Bacillus fumarioli NBRC 102428
Subsystem of EMBL GEMs Bacillus fumarioli NBRC 102428, a genome-scale metabolic model of Bacillus fumarioli NBRC 102428. It holds 96 reactions and 90 genes.
The model file names no subsystems; reactions are grouped by the subsystem or pathway that their identifiers have in BiGG, VMH, KEGG or MetaCyc, so a group may be only a fragment of its pathway.

reaction | equation | compartment | EC | gene rule | PMID
2HXMPt6: 2  hydroxymethyl phenol transport inout via proton symport | H+ [extracellular space] + 2 Hydroxymethyl phenol [extracellular space] <=> H+ [cytosol] + 2 Hydroxymethyl phenol [cytosol] | several | - | - | -
2PGLYCt6: 2 Phosphoglycolate transport inout via proton symport | H+ [extracellular space] + 2-Phosphoglycolate [extracellular space] <=> 2-Phosphoglycolate [cytosol] + H+ [cytosol] | several | - | - | -
ABTt_1: L arabinitol transport via passive diffusion | L Arabinitol [extracellular space] <=> L Arabinitol [cytosol] | several | - | - | -
ACGApts: N-Acetyl-D-glucosamine transport via PEP:Pyr PTS | Phosphoenolpyruvate [cytosol] + N-Acetyl-D-glucosamine [extracellular space] => N-Acetyl-D-glucosamine 6-phosphate [cytosol] + Pyruvate [cytosol] | several | - | WP_066367556.1 | -
ADNt2: Adenosine transport in via proton symport | Adenosine [extracellular space] + H+ [extracellular space] => Adenosine [cytosol] + H+ [cytosol] | several | - | WP_066367604.1 | -
AGMPTRCtpp: Agmatine/putrescine antiporter (periplasm) | Putrescine [cytosol] + Agmatine [periplasm] <=> Agmatine [cytosol] + Putrescine [periplasm] | several | - | WP_066365442.1 or WP_066366877.1 or WP_066370915.1 | -
ALAabc: L-alanine transport via ABC system | ATP [cytosol] + H2O [cytosol] + L-Alanine [extracellular space] => ADP [cytosol] + L-Alanine [cytosol] + H+ [cytosol] + Phosphate [cytosol] | several | - | WP_066367218.1 and WP_066367219.1 and WP_066367222.1 and WP_066367224.1 and WP_066367240.1 | -
ARBabc: L-arabinose transport via ABC system | ATP [cytosol] + H2O [cytosol] + L-Arabinose [extracellular space] => ADP [cytosol] + L-Arabinose [cytosol] + H+ [cytosol] + Phosphate [cytosol] | several | 3.6.3.17 | WP_066370575.1 | -
ARBt2r: L-arabinose transport via proton symport | L-Arabinose [extracellular space] + H+ [extracellular space] <=> L-Arabinose [cytosol] + H+ [cytosol] | several | - | WP_066372425.1 | -
ARBTpts: Arbutin transport via PEPPyr PTS | Phosphoenolpyruvate [cytosol] + Arbutin [extracellular space] => Arbutin 6-phosphate [cytosol] + Pyruvate [cytosol] | several | - | - | -
BALAt2r: Beta Alanine transport in via proton symport | Beta-Alanine [extracellular space] + H+ [extracellular space] => Beta-Alanine [cytosol] + H+ [cytosol] | several | - | WP_066368675.1 | -
CA2abc1: Calcium efflux  via ABC system | ATP [cytosol] + Calcium [cytosol] + H2O [cytosol] => ADP [cytosol] + H+ [cytosol] + Phosphate [cytosol] + Calcium [extracellular space] | several | 3.6.3, 3.6.3.8 | WP_066365111.1 | -
CAt4: Calcium transport inout via proton antiporter | Calcium [cytosol] + H+ [extracellular space] <=> H+ [cytosol] + Calcium [extracellular space] | several | - | WP_066372421.1 | -
CD2abc1: Cadmium transport out via ABC system | ATP [cytosol] + Cadmium [cytosol] + H2O [cytosol] => ADP [cytosol] + H+ [cytosol] + Phosphate [cytosol] + Cadmium [extracellular space] | several | 3.6.3.46 | WP_066372409.1 | -
CD2t4: Cadminum transport out via antiport | Cadmium [cytosol] + H+ [extracellular space] + Potassium [extracellular space] => H+ [cytosol] + Potassium [cytosol] + Cadmium [extracellular space] | several | - | WP_066366103.1 | -
COabc: Cobalt transport via ABC system | ATP [cytosol] + H2O [cytosol] + Co2+ [extracellular space] => ADP [cytosol] + Co2+ [cytosol] + H+ [cytosol] + Phosphate [cytosol] | several | - | WP_066366418.1 and WP_066366420.1 and WP_066366421.1 | -
CRO4t3: Chromate transport out via proton antiport | H+ [extracellular space] + Chromate [cytosol] => H+ [cytosol] + Chromate [extracellular space] | several | - | - | -
CSNt2: Cytosine transport in via proton symport | Cytosine [extracellular space] + H+ [extracellular space] => Cytosine [cytosol] + H+ [cytosol] | several | - | WP_066367604.1 | -
Cut1: Copper export via ATPase | ATP [cytosol] + Cu2+ [cytosol] + H2O [cytosol] => ADP [cytosol] + H+ [cytosol] + Phosphate [cytosol] + Cu2+ [extracellular space] | several | 3.6.3.4 | WP_066367389.1 or WP_066368253.1 or WP_066370809.1 | -
DALAt2r: D-alanine transport via proton symport | D-Alanine [extracellular space] + H+ [extracellular space] <=> D-Alanine [cytosol] + H+ [cytosol] | several | - | WP_066366877.1 or WP_066369277.1 | -
DEXTRINt2: Dextrin transport in via proton symport | H+ [extracellular space] + Dextrin [extracellular space] => H+ [cytosol] + Dextrin [cytosol] | several | - | - | -
DIPEPabc15: Dipeptide transport via ABC system  cgly | ATP [cytosol] + H2O [cytosol] + Cys-Gly [extracellular space] => ADP [cytosol] + Cys-Gly [cytosol] + H+ [cytosol] + Phosphate [cytosol] | several | - | WP_066372099.1 and WP_066372102.1 and WP_066372105.1 and WP_066372108.1 | -
DSERt2: D-serine transport via proton symport | H+ [extracellular space] + D-Serine [extracellular space] <=> H+ [cytosol] + D-Serine [cytosol] | several | - | WP_066366877.1 or WP_066369277.1 | -
FE2abc: Iron (II) transport via ABC system | ATP [cytosol] + H2O [cytosol] + Fe2+ [extracellular space] => ADP [cytosol] + Fe2+ [cytosol] + H+ [cytosol] + Phosphate [cytosol] | several | - | WP_066365525.1 or WP_066366208.1 or WP_066370480.1 | -
FRUpts: D-fructose transport via PEP:Pyr PTS | Phosphoenolpyruvate [cytosol] + D-Fructose [extracellular space] => D-Fructose 1-phosphate [cytosol] + Pyruvate [cytosol] | several | - | WP_066368446.1 or (WP_066367687.1 and WP_066367688.1 and WP_066368446.1) | -
FUMt2r: Fumarate reversible transport via symport | Fumarate [extracellular space] + H+ [extracellular space] <=> Fumarate [cytosol] + H+ [cytosol] | several | - | WP_066367177.1 | -
GALabc: D-galactose transport via ABC system | ATP [cytosol] + H2O [cytosol] + D-Galactose [extracellular space] => ADP [cytosol] + D-Galactose [cytosol] + H+ [cytosol] + Phosphate [cytosol] | several | 3.6.3.17 | WP_066368973.1 and WP_066368976.1 and WP_066368984.1 | -
GALt2: D galactose transport in via proton symport | D-Galactose [extracellular space] + H+ [extracellular space] => D-Galactose [cytosol] + H+ [cytosol] | several | - | WP_066372425.1 | -
GALURt2r: D-galacturonate transport via proton symport, reversible | D-Galacturonate [extracellular space] + H+ [extracellular space] <=> D-Galacturonate [cytosol] + H+ [cytosol] | several | - | WP_066367179.1 | -
GLCNt2ir: D gluconate transport via proton symport | H+ [extracellular space] + D Gluconate [extracellular space] => H+ [cytosol] + D Gluconate [cytosol] | several | - | - | -
GLCpts: D-glucose transport via PEP:Pyr PTS | Phosphoenolpyruvate [cytosol] + D-Glucose [extracellular space] => D-Glucose 6-phosphate [cytosol] + Pyruvate [cytosol] | several | - | WP_066367687.1 and WP_066367688.1 and WP_066369246.1 | -
GLCURt2r: D-glucuronate transport via proton symport, reversible | D-Glucuronate [extracellular space] + H+ [extracellular space] <=> D-Glucuronate [cytosol] + H+ [cytosol] | several | - | WP_066367179.1 | -
GLNabc: L-glutamine transport via ABC system | ATP [cytosol] + H2O [cytosol] + L-Glutamine [extracellular space] => ADP [cytosol] + L-Glutamine [cytosol] + H+ [cytosol] + Phosphate [cytosol] | several | 3.6.3.21 | (WP_066368055.1 and WP_066370474.1 and WP_084361082.1) or (WP_066371795.1 and WP_066371796.1 and WP_066371798.1) | -
GLUabc: L-glutamate transport via ABC system | ATP [cytosol] + H2O [cytosol] + L-Glutamate [extracellular space] => ADP [cytosol] + L-Glutamate [cytosol] + H+ [cytosol] + Phosphate [cytosol] | several | 3.6.3.21 | WP_066370467.1 and WP_066370474.1 | -
GLUt2r: L glutamate transport via proton symport  reversible | L-Glutamate [extracellular space] + H+ [extracellular space] <=> L-Glutamate [cytosol] + H+ [cytosol] | several | - | WP_066365340.1 | -
GLUt4: Na+/glutamate symport | L-Glutamate [extracellular space] + Sodium [extracellular space] => L-Glutamate [cytosol] + Sodium [cytosol] | several | - | WP_066365340.1 | -
GLYBt2r: Glycine betaine transport via proton symport, reversible | Glycine betaine [extracellular space] + H+ [extracellular space] <=> Glycine betaine [cytosol] + H+ [cytosol] | several | - | - | -
HDCAt2pp: Hexadecanoate transport via proton symport | H+ [periplasm] + Hexadecanoate (n-C16:0) [periplasm] => H+ [cytosol] + Hexadecanoate (n-C16:0) [cytosol] | several | - | WP_066372085.1 | -
HEXSabc: Hexanesulfonate transport via ABC system | ATP [cytosol] + H2O [cytosol] + Hexanesulfonate [extracellular space] => ADP [cytosol] + H+ [cytosol] + Phosphate [cytosol] + Hexanesulfonate [cytosol] | several | - | WP_066365167.1 and WP_066367818.1 and WP_066369285.1 | -
HISt2r: L histidine reversible transport via proton symport | H+ [extracellular space] + L-Histidine [extracellular space] <=> H+ [cytosol] + L-Histidine [cytosol] | several | - | WP_066365320.1 or WP_066368675.1 or WP_066371567.1 | -
HQNt6: Hydroquinone transport inout via proton symport | H+ [extracellular space] + Hydroquinone [extracellular space] <=> H+ [cytosol] + Hydroquinone [cytosol] | several | - | - | -
ILEabc: L-isoleucine transport via ABC system | ATP [cytosol] + H2O [cytosol] + L-Isoleucine [extracellular space] => ADP [cytosol] + H+ [cytosol] + L-Isoleucine [cytosol] + Phosphate [cytosol] | several | - | WP_066367218.1 and WP_066367219.1 and WP_066367222.1 and WP_066367224.1 and WP_066367240.1 | -
ILEt2r: L isoleucine reversible transport via proton symport | H+ [extracellular space] + L-Isoleucine [extracellular space] <=> H+ [cytosol] + L-Isoleucine [cytosol] | several | - | WP_066370583.1 | -
INSt2: Inosine transport in via proton symport | H+ [extracellular space] + Inosine [extracellular space] => H+ [cytosol] + Inosine [cytosol] | several | - | WP_066367604.1 | -
Kabc: Potassium ABC transporter | ATP [cytosol] + H2O [cytosol] + Potassium [extracellular space] => ADP [cytosol] + H+ [cytosol] + Potassium [cytosol] + Phosphate [cytosol] | several | 3.6.3.12 | WP_066370511.1 and WP_066370517.1 and WP_084361086.1 | -
Kt1: Potassium transport via uniport (facilitated diffusion) | Potassium [extracellular space] => Potassium [cytosol] | several | - | WP_066371591.1 | -
LACpts: Lactose transport via PEP:Pyr PTS | Phosphoenolpyruvate [cytosol] + Lactose [extracellular space] => Pyruvate [cytosol] + Lactose-6-phosphate [cytosol] | several | - | - | -
LEUabc: L-leucine transport via ABC system | ATP [cytosol] + H2O [cytosol] + L-Leucine [extracellular space] => ADP [cytosol] + H+ [cytosol] + L-Leucine [cytosol] + Phosphate [cytosol] | several | - | WP_066367218.1 and WP_066367219.1 and WP_066367222.1 and WP_066367224.1 and WP_066367240.1 | -
LEUt2r: L leucine reversible transport via proton symport | H+ [extracellular space] + L-Leucine [extracellular space] <=> H+ [cytosol] + L-Leucine [cytosol] | several | - | WP_066370583.1 | -
LYSt3r: L lysine transport out via proton antiport reversible | L-Lysine [cytosol] + H+ [extracellular space] => H+ [cytosol] + L-Lysine [extracellular space] | several | - | WP_066372218.1 | -
MALt10: Malate HNa lactate antiporter | L-Lactate [cytosol] + Sodium [cytosol] + 2 H+ [extracellular space] + L-Malate [extracellular space] => 2 H+ [cytosol] + L-Malate [cytosol] + L-Lactate [extracellular space] + Sodium [extracellular space] | several | - | - | -
MALt2r: L malate reversible transport via proton symport | H+ [extracellular space] + L-Malate [extracellular space] <=> H+ [cytosol] + L-Malate [cytosol] | several | - | WP_066367177.1 | -
MALtpp: Malate transport via diffusion (periplasm to cytosol) | H+ [periplasm] + L-Malate [periplasm] <=> H+ [cytosol] + L-Malate [cytosol] | several | - | - | -
MALTabc: Maltose transport via ABC system | ATP [cytosol] + H2O [cytosol] + Maltose [extracellular space] => ADP [cytosol] + H+ [cytosol] + Maltose [cytosol] + Phosphate [cytosol] | several | 3.6.3.19 | WP_066370625.1 and WP_066370627.1 and WP_084361131.1 | -
MALTHPabc | ATP [cytosol] + H2O [cytosol] + Maltoheptaose [extracellular space] => ADP [cytosol] + H+ [cytosol] + Maltoheptaose [cytosol] + Phosphate [cytosol] | several | - | - | -
METabc: L-methionine transport via ABC system | ATP [cytosol] + H2O [cytosol] + L-Methionine [extracellular space] => ADP [cytosol] + H+ [cytosol] + L-Methionine [cytosol] + Phosphate [cytosol] | several | - | WP_066371256.1 and WP_066372489.1 and WP_066372491.1 | -
METSabc: L methionine S oxide transport via ABC system | ATP [cytosol] + H2O [cytosol] + L Methionine S oxide [extracellular space] => ADP [cytosol] + H+ [cytosol] + Phosphate [cytosol] + L Methionine S oxide [cytosol] | several | - | WP_066371256.1 and WP_066372489.1 and WP_066372491.1 | -
METSRabc: L methionine R oxide transport via ABC system | ATP [cytosol] + H2O [cytosol] + L methionine R oxide [extracellular space] => ADP [cytosol] + H+ [cytosol] + Phosphate [cytosol] + L methionine R oxide [cytosol] | several | - | WP_066371256.1 and WP_066372489.1 and WP_066372491.1 | -
MG2abc: Magnesium transport via ABC system | ATP [cytosol] + H2O [cytosol] + Magnesium [extracellular space] => ADP [cytosol] + H+ [cytosol] + Magnesium [cytosol] + Phosphate [cytosol] | several | 3.6.3.2 | WP_066370927.1 | -
MGt5: Magnesium transport in/out via permease (no H+) | Magnesium [extracellular space] => Magnesium [cytosol] | several | - | WP_066370906.1 | -
MNabc: Manganese transport via ABC system | ATP [cytosol] + H2O [cytosol] + Mn2+ [extracellular space] => ADP [cytosol] + H+ [cytosol] + Mn2+ [cytosol] + Phosphate [cytosol] | several | 3.6.3.35 | WP_066370435.1 and WP_066370437.1 | -
MNLpts: Mannitol transport via PEP:Pyr PTS | Phosphoenolpyruvate [cytosol] + D-Mannitol [extracellular space] => D-Mannitol 1-phosphate [cytosol] + Pyruvate [cytosol] | several | - | - | -
MNt2: Manganese transport in via proton symport | H+ [extracellular space] + Mn2+ [extracellular space] => H+ [cytosol] + Mn2+ [cytosol] | several | - | WP_066368065.1 | -
MOBDabc: Molybdate transport via ABC system | ATP [cytosol] + H2O [cytosol] + Molybdate [extracellular space] => ADP [cytosol] + H+ [cytosol] + Molybdate [cytosol] + Phosphate [cytosol] | several | 3.6.3.29 | WP_066372371.1 and WP_066372374.1 and WP_066372376.1 | -
MSO3abc: Methanesulfonate transport via ABC system | ATP [cytosol] + H2O [cytosol] + Methanesulfonate [extracellular space] => ADP [cytosol] + H+ [cytosol] + Methanesulfonate [cytosol] + Phosphate [cytosol] | several | - | WP_066365167.1 and WP_066367818.1 and WP_066369285.1 | -
NH4tpp_1: Ammonia ireversible transport (periplasm) | H+ [periplasm] + Ammonium [periplasm] => H+ [cytosol] + Ammonium [cytosol] | several | - | WP_066365227.1 | -
NIabc: Nickel transport via ABC system | ATP [cytosol] + H2O [cytosol] + Nickel [extracellular space] => ADP [cytosol] + H+ [cytosol] + Nickel [cytosol] + Phosphate [cytosol] | several | 3.6.3.24 | WP_066368890.1 | -
NO2t3: Nitrite transport out via proton antiport | Nitrite [cytosol] + H+ [extracellular space] => H+ [cytosol] + Nitrite [extracellular space] | several | - | WP_066367254.1 | -
NO3t7: Nitrate transport in via nitrite antiport | Nitrite [cytosol] + Nitrate [extracellular space] => Nitrate [cytosol] + Nitrite [extracellular space] | several | - | WP_066367254.1 | -
ORNt2: Ornithine transport in via proton symport | H+ [extracellular space] + L Ornithine [extracellular space] => H+ [cytosol] + L Ornithine [cytosol] | several | - | WP_066371800.1 | -
PACt2r | H+ [extracellular space] + Phenylacetic acid [extracellular space] <=> H+ [cytosol] + Phenylacetic acid [cytosol] | several | - | - | -
PDIMAT: Pdima translocase | Phthiocerol dimycocerosate A (Mtb) [cytosol] => Phthiocerol dimycocerosate A (Mtb) [extracellular space] | several | - | - | -
PHEt2r: L phenylalanine reversible transport via proton symport | H+ [extracellular space] + L-Phenylalanine [extracellular space] <=> H+ [cytosol] + L-Phenylalanine [cytosol] | several | - | WP_066366877.1 or WP_066368675.1 | -
PIt7: Phosphate transport in/out via three Na+ symporter | 3 Sodium [extracellular space] + Phosphate [extracellular space] => 3 Sodium [cytosol] + Phosphate [cytosol] | several | - | WP_066367880.1 | -
PROabc: L-proline transport via ABC system | ATP [cytosol] + H2O [cytosol] + L-Proline [extracellular space] => ADP [cytosol] + H+ [cytosol] + Phosphate [cytosol] + L-Proline [cytosol] | several | - | WP_066370304.1 and WP_084361101.1 | -
PSER_Lt6: O Phospho L serine transport in via proton symport | H+ [extracellular space] + O-Phospho-L-serine [extracellular space] <=> H+ [cytosol] + O-Phospho-L-serine [cytosol] | several | - | - | -
RAFFINt2: Raffinose transport in via proton symport | H+ [extracellular space] + Raffinose [extracellular space] => H+ [cytosol] + Raffinose [cytosol] | several | - | - | -
RIBFLVt2: Riboflavin transport in via proton symport | H+ [extracellular space] + Riboflavin [extracellular space] => H+ [cytosol] + Riboflavin [cytosol] | several | - | WP_066366554.1 | -
SALCpts: Salicin transport via PEP:Pyr PTS | Phosphoenolpyruvate [cytosol] + Salicin [extracellular space] => Pyruvate [cytosol] + Salicin 6-phosphate [cytosol] | several | - | - | -
SERt2r: L serine reversible transport via proton symport | H+ [extracellular space] + L-Serine [extracellular space] <=> H+ [cytosol] + L-Serine [cytosol] | several | - | WP_066366877.1 or WP_066369277.1 | -
SO4t2: Sulfate transport in via proton symport | H+ [extracellular space] + Sulfate [extracellular space] => H+ [cytosol] + Sulfate [cytosol] | several | - | WP_066369592.1 | -
St: Sulfur diffusion | Sulfur [extracellular space] <=> Sulfur [cytosol] | several | - | none (spontaneous) | -
TARTRt7: Tartrate/succinate antiporter | Succinate [cytosol] + L-tartrate [extracellular space] <=> L-tartrate [cytosol] + Succinate [extracellular space] | several | - | - | -
TAURabc: Taurine transport via ABC system | ATP [cytosol] + H2O [cytosol] + Taurine [extracellular space] => ADP [cytosol] + H+ [cytosol] + Phosphate [cytosol] + Taurine [cytosol] | several | 3.6.3.36 | WP_066365167.1 and WP_066367818.1 and WP_066369285.1 | -
THRt2r: L threonine reversible transport via proton symport | H+ [extracellular space] + L-Threonine [extracellular space] <=> H+ [cytosol] + L-Threonine [cytosol] | several | - | WP_066365183.1 | -
TREpts: Trehalose transport via PEP:Pyr PTS | Phosphoenolpyruvate [cytosol] + Trehalose [extracellular space] => Pyruvate [cytosol] + Alpha,alpha'-Trehalose 6-phosphate [cytosol] | several | 2.7.1.69 | WP_066367687.1 and WP_066367688.1 and WP_084361116.1 | -
TRPt2r: L tryptophan reversible transport via proton symport | H+ [extracellular space] + L-Tryptophan [extracellular space] <=> H+ [cytosol] + L-Tryptophan [cytosol] | several | - | WP_066367986.1 or WP_066368675.1 | -
TYRt2r: L tyrosine reversible transport via proton symport | H+ [extracellular space] + L-Tyrosine [extracellular space] <=> H+ [cytosol] + L-Tyrosine [cytosol] | several | - | WP_066366877.1 or WP_066368675.1 | -
URAt2: Uracil transport in via proton symport | H+ [extracellular space] + Uracil [extracellular space] => H+ [cytosol] + Uracil [cytosol] | several | - | WP_066365134.1 or WP_066369619.1 | -
URATEt_1: Urate permease | H+ [extracellular space] + Urate [extracellular space] <=> H+ [cytosol] + Urate [cytosol] | several | - | WP_066369014.1 or WP_084360944.1 | -
VALabc: L-valine transport via ABC system | ATP [cytosol] + H2O [cytosol] + L-Valine [extracellular space] => ADP [cytosol] + H+ [cytosol] + Phosphate [cytosol] + L-Valine [cytosol] | several | - | WP_066367218.1 and WP_066367219.1 and WP_066367222.1 and WP_066367224.1 and WP_066367240.1 | -
VALt2r: L valine reversible transport via proton symport | H+ [extracellular space] + L-Valine [extracellular space] <=> H+ [cytosol] + L-Valine [cytosol] | several | - | WP_066370583.1 | -
XANt2: Xanthine transport in via proton symport | H+ [extracellular space] + Xanthine [extracellular space] => H+ [cytosol] + Xanthine [cytosol] | several | - | WP_066369014.1 | -
XYLt2: D-xylose transport in via proton symport | H+ [extracellular space] + D-Xylose [extracellular space] => H+ [cytosol] + D-Xylose [cytosol] | several | - | WP_066372425.1 | -
ZN2t4: Zinc transport out via antiport | Zinc [cytosol] + H+ [extracellular space] + Potassium [extracellular space] => H+ [cytosol] + Potassium [cytosol] + Zinc [extracellular space] | several | - | WP_066366103.1 | -
ZNabc: Zinc transport via ABC system | ATP [cytosol] + H2O [cytosol] + Zinc [extracellular space] => ADP [cytosol] + H+ [cytosol] + Phosphate [cytosol] + Zinc [cytosol] | several | 3.6.3.5 | WP_066370435.1 and WP_066370437.1 | -